# Salivary secretion - Sarcophilus harrisii (Tasmanian devil)
KEGG pathway shr04970
Organism: Sarcophilus harrisii (Tasmanian devil) (Eukaryotes > Animals > Mammals > other Metatheria)
Derived from the reference map by orthology, which does not show that the pathway is active here.
Class: Organismal Systems > Digestive system

Saliva has manifold functions in maintaining the integrity of the oral tissues, in protecting teeth from caries, in the tasting and ingestion of food, in speech and in the tolerance of tenures, for example. Salivary secretion occurs in response to stimulation by neurotransmitters released from autonomic nerve endings. There are two secretory pathways: protein exocytosis and fluid secretion. Sympathetic stimulation leads to the activation of adenylate cyclase and accumulation of intracellular cAMP. The elevation of cAMP causes the secretion of proteins such as amylase and mucin. In contrast, parasympathetic stimulation activates phospholipase C and causes the elevation of intracellular Ca2+, which leads to fluid secretion; that is, water and ion transport. Ca2+ also induces amylase secretion, but the amount is smaller than that induced by cAMP.

Interactions and regulation (reference wiring, genes placed by orthology):
* L-Noradrenaline activates ADRB1/ADRB2/ADRB3 and ADRA1A/ADRA1B.
* ADRB1/ADRB2/ADRB3 activates GNAS.
* GNAS activates ADCY1 group (ADCY1, ADCY2, ADCY3, ADCY4, ADCY6, ADCY7, ADCY8, ADCY9).
* ADCY1 group activates 3',5'-Cyclic AMP.
* 3',5'-Cyclic AMP activates PRKACA group (PRKACA, PRKACB, 100913731 [PKA], 100929360 [PKA]).
* PRKACA group acts indirectly on VAMP2.
* ADRA1A/ADRA1B activates GNAQ.
* GNAQ activates PLCB3 group (PLCB3, PLCB2, PLCB4, PLCB1).
* PLCB3 group activates Diacylglycerol and D-myo-Inositol 1,4,5-trisphosphate.
* Diacylglycerol activates PRKCA/PRKCB/PRKCG.
* D-myo-Inositol 1,4,5-trisphosphate activates ITPR1/ITPR2/ITPR3.
* Acetylcholine activates CHRM3.
* CHRM3 activates GNAQ.
* Calcium cation activates CALM2 group (CALM2, CALML4, CALM1, CALM3, 105750699 [CALM], 116419081 [CALM], 116423459 [CALM], 116423460 [CALM]).
* Calcium cation acts indirectly on KCNN4, KCNMA1, BEST2 and AQP5.
* CALM2 group activates NOS1.
* NOS1 activates Nitric oxide.
* Nitric oxide activates GUCY1A1 group (GUCY1A1, GUCY1A2, GUCY1B1, 100932257 [GUCY1B]).
* GUCY1A1 group activates 3',5'-Cyclic GMP.
* 3',5'-Cyclic GMP activates PRKG1/PRKG2.
* PRKG1/PRKG2 activates CD38/BST1.
* CD38/BST1 activates Cyclic ADP-ribose.
* Cyclic ADP-ribose activates RYR3.
* AQP5 changes state to AQP5.

Genes:
* PRKCA (100913337): protein kinase C alpha type [K02677; EC 2.7.11.13]
* SLC12A2 (100913495): solute carrier family 12 member 2 isoform X1 [K10951]
* 100913731: cAMP-dependent protein kinase catalytic subunit alpha-like [K04345; EC 2.7.11.11]
* ATP1A2 (100914130): sodium/potassium-transporting ATPase subunit alpha-2 [K01539; EC 7.2.2.13]
* ATP2B3 (100914244): plasma membrane calcium-transporting ATPase 3 isoform X3 [K05850; EC 7.2.2.10]
* 100915208: cystatin [K13899]
* ATP1B4 (100915285): protein ATP1B4 [K01540]
* ATP1B2 (100915426): sodium/potassium-transporting ATPase subunit beta-2 [K01540]
* PRKACA (100915481): cAMP-dependent protein kinase catalytic subunit alpha [K04345; EC 2.7.11.11]
* ATP1B1 (100915602): sodium/potassium-transporting ATPase subunit beta-1 [K01540]
* BST1 (100915627): ADP-ribosyl cyclase/cyclic ADP-ribose hydrolase 2 [K18152; EC 3.2.2.6, 2.4.99.20]
* GNAQ (100916183): guanine nucleotide-binding protein G(q) subunit alpha isoform X1 [K04634]
* CHRM3 (100916387): muscarinic acetylcholine receptor M3 [K04131]
* SLC4A2 (100916401): anion exchange protein 2 isoform X1 [K13855]
* ITPR3 (100916996): inositol 1,4,5-trisphosphate receptor type 3 isoform X2 [K04960]
* 100917086: pancreatic alpha-amylase [K01176; EC 3.2.1.1]
* 100917839: cathelin [K13916]
* 100918502: mucin-5B [K13908]
* ITPR1 (100918532): inositol 1,4,5-trisphosphate receptor type 1 isoform X7 [K04958]
* KCNN4 (100918545): intermediate conductance calcium-activated potassium channel protein 4 isoform X1 [K04945]
* LPO (100918549): lactoperoxidase [K12550; EC 1.11.1.7]
* 100918637: sodium/potassium-transporting ATPase subunit alpha-2-like isoform X2 [K01539; EC 7.2.2.13]
* 100919663: cathelicidin-6-like [K13916]
* RYR3 (100919981): ryanodine receptor 3 isoform X1 [K04963]
* VAMP2 (100920124): vesicle-associated membrane protein 2 [K13504]
* ADCY4 (100920243): adenylate cyclase type 4 isoform X1 [K08044; EC 4.6.1.1]
* CALM2 (100920429): calmodulin-2 [K02183]
* LYZ (100920653): lysozyme C [K13915; EC 3.2.1.17]
* NOS1 (100921140): nitric oxide synthase, brain isoform X1 [K13240; EC 1.14.13.39]
* ITPR2 (100921270): inositol 1,4,5-trisphosphate receptor type 2 [K04959]
* ATP2B1 (100921801): plasma membrane calcium-transporting ATPase 1 isoform X1 [K05850; EC 7.2.2.10]
* ATP1A3 (100922123): sodium/potassium-transporting ATPase subunit alpha-3 [K01539; EC 7.2.2.13]
* ADCY1 (100922193): adenylate cyclase type 1 [K08041; EC 4.6.1.1]
* ATP2B4 (100922398): plasma membrane calcium-transporting ATPase 4 isoform X3 [K05850; EC 7.2.2.10]
* ADCY2 (100922434): adenylate cyclase type 2 [K08042; EC 4.6.1.1]
* KCNMA1 (100922504): LOW QUALITY PROTEIN: calcium-activated potassium channel subunit alpha-1 [K04936]
* PLCB3 (100922938): 1-phosphatidylinositol 4,5-bisphosphate phosphodiesterase beta-3 [K05858; EC 3.1.4.11]
* ADCY8 (100923926): adenylate cyclase type 8 isoform X1 [K08048; EC 4.6.1.1]
* PRKCB (100924022): protein kinase C beta type isoform X1 [K19662; EC 2.7.11.13]
* CAMP (100924204): cathelicidin antimicrobial peptide isoform X1 [K13916]
* CALML4 (100925046): calmodulin-like protein 4 [K02183]
* ADCY3 (100925657): adenylate cyclase type 3 [K08043; EC 4.6.1.1]
* ADCY9 (100926025): adenylate cyclase type 9 isoform X2 [K08049; EC 4.6.1.1]
* ATP2B2 (100926374): plasma membrane calcium-transporting ATPase 2 isoform X1 [K05850; EC 7.2.2.10]
* AQP5 (100927103): aquaporin-5 [K09867]
* PRKG2 (100927283): cGMP-dependent protein kinase 2 isoform X1 [K19477; EC 2.7.11.12]
* SLC9A1 (100927417): sodium/hydrogen exchanger 1 [K05742]
* ATP1A1 (100928210): sodium/potassium-transporting ATPase subunit alpha-1 [K01539; EC 7.2.2.13]
* BEST2 (100928351): bestrophin-2 [K13879]
* GUCY1A1 (100928661): guanylate cyclase soluble subunit alpha-1 [K12318; EC 4.6.1.2]
* PRKG1 (100928746): cGMP-dependent protein kinase 1 isoform X1 [K07376; EC 2.7.11.12]
* ADRB2 (100928854): beta-2 adrenergic receptor [K04142]
* PLCB2 (100929015): 1-phosphatidylinositol 4,5-bisphosphate phosphodiesterase beta-2 isoform X1 [K05858; EC 3.1.4.11]
* CALM1 (100929017): calmodulin-1 isoform X2 [K02183]
* MUC5AC (100929178): LOW QUALITY PROTEIN: mucin-5AC [K13908]
* ADCY7 (100929278): adenylate cyclase type 7 isoform X3 [K08047; EC 4.6.1.1]
* FXYD2 (100929307): sodium/potassium-transporting ATPase subunit gamma isoform X2 [K01538]
* GUCY1A2 (100929308): guanylate cyclase soluble subunit alpha-2 [K12318; EC 4.6.1.2]
* 100929360: cAMP-dependent protein kinase catalytic subunit alpha [K04345; EC 2.7.11.11]
* 100929552: cathelicidin-2 [K13916]
* 100929866: LOW QUALITY PROTEIN: deleted in malignant brain tumors 1 protein-like [K13912]
* 100930479: plasma membrane calcium-transporting ATPase 1-like [K05850; EC 7.2.2.10]
* GNAS (100930666): guanine nucleotide-binding protein G(s) subunit alpha [K04632]
* 100931118: cathelicidin-7 [K13916]
* GUCY1B1 (100931427): guanylate cyclase soluble subunit beta-1 isoform X2 [K12319; EC 4.6.1.2]
* ADRA1A (100931456): alpha-1A adrenergic receptor isoform X2 [K04135]
* 100932257: guanylate cyclase soluble subunit beta-2-like [K12319; EC 4.6.1.2]
* ADCY6 (100932634): adenylate cyclase type 6 isoform X1 [K08046; EC 4.6.1.1]
* ADRA1B (100933002): alpha-1B adrenergic receptor [K04136]
* PLCB4 (100934049): 1-phosphatidylinositol 4,5-bisphosphate phosphodiesterase beta-4 isoform X1 [K05858; EC 3.1.4.11]
* PRKACB (100934183): cAMP-dependent protein kinase catalytic subunit beta isoform X2 [K04345; EC 2.7.11.11]
* PLCB1 (100934311): 1-phosphatidylinositol 4,5-bisphosphate phosphodiesterase beta-1 isoform X1 [K05858; EC 3.1.4.11]
* ATP1B3 (100935132): sodium/potassium-transporting ATPase subunit beta-3 isoform X1 [K01540]
* CALM3 (100935134): calmodulin-3 isoform X1 [K02183]
* PRKCG (100935225): protein kinase C gamma type [K19663; EC 2.7.11.13]
* ADRB3 (100935351): beta-3 adrenergic receptor [K04143]
* 105749564: cathelicidin-3 [K13916]
* 105750699: calmodulin-A [K02183]
* TRPV6 (105750836): transient receptor potential cation channel subfamily V member 6 [K04975]
* CD38 (105751033): ADP-ribosyl cyclase/cyclic ADP-ribose hydrolase 1 [K01242; EC 3.2.2.6, 2.4.99.20]
* 116419081: calmodulin [K02183]
* ADRB1 (116421895): beta-1 adrenergic receptor [K04141]
* 116423459: calmodulin-like [K02183]
* 116423460: calmodulin-like [K02183]

Compounds on the reference map, across all species:
H2O; CO2; Calcium cation; H+; Diacylglycerol; Potassium cation; HCO3-; Nitric oxide; L-Noradrenaline; 3',5'-Cyclic AMP; Cl-; 3',5'-Cyclic GMP; D-myo-Inositol 1,4,5-trisphosphate; Sodium cation; Carbonic acid; Acetylcholine; Cyclic ADP-ribose

Related pathways:
* Calcium signaling pathway; Tight junction; Carbohydrate digestion and absorption
